Glycerophospholipid metabolism in Hafnia paralvei FDAARGOS 158 (part 2 of 2)
Subsystem of AGORA2 Hafnia paralvei FDAARGOS 158, a genome-scale metabolic model of Hafnia paralvei FDAARGOS 158, version 2.01. It holds 189 reactions and 30 genes.
Reactions are grouped by the subsystem they have in other AGORA2 strains.

- CTP + proton + 1,2-dianteisoheptadecanoyl-sn-glycerol 3-phosphate (14-methyl-hexadecanoyl, anteiso-C17) -> CDP-1,2-dianteisoheptadecanoylglycerol (14-methyl-hexadecanoyl, anteiso-C17) + Diphosphate in the cytoplasm. anteisoheptadecanoyl-phosphatidate cytidylyltransferase (EC 2.7.7.41), encoded by Hafnia_paralvei_FDAARGOS_158__.RAST.CDS.1805 or Hafnia_paralvei_FDAARGOS_158__.RAST.CDS.3988.
- CDP-1,2-dianteisoheptadecanoylglycerol (14-methyl-hexadecanoyl, anteiso-C17) + Glycerol 3-phosphate -> CMP + proton + Phosphatidylglycerophosphate (14-methyl-hexadecanoyl, anteiso-C17) in the cytoplasm. anteisoheptadecanoyl-CDPdiacylglycerolsn-glycerol-3-phosphate 3-phosphatidyltransferase (EC 2.7.8.5), encoded by Hafnia_paralvei_FDAARGOS_158__.RAST.CDS.3989 or Hafnia_paralvei_FDAARGOS_158__.RAST.CDS.3475.
- Water + Phosphatidylglycerophosphate (14-methyl-hexadecanoyl, anteiso-C17) -> Phosphatidylglycerol (14-methyl-hexadecanoyl, anteiso-C17) + hydrogenphosphate in the cytoplasm. anteisoheptadecanoyl-Phosphatidylglycerophosphate phosphohydrolase (EC 3.1.3.27), encoded by Hafnia_paralvei_FDAARGOS_158__.RAST.CDS.2006 or Hafnia_paralvei_FDAARGOS_158__.RAST.CDS.2698.
- CDP-1,2-dianteisoheptadecanoylglycerol (14-methyl-hexadecanoyl, anteiso-C17) + L-serine -> CMP + proton + Phosphatidylserine (14-methyl-hexadecanoyl, anteiso-C17) in the cytoplasm. anteisoheptadecanoyl-CDPdiacylglycerol-serine O-phosphatidyltransferase (EC 2.7.8.8), encoded by Hafnia_paralvei_FDAARGOS_158__.RAST.CDS.1592.
- proton + Phosphatidylserine (14-methyl-hexadecanoyl, anteiso-C17) -> Carbon dioxide + Phosphatidylethanolamine (14-methyl-hexadecanoyl, anteiso-C17) in the cytoplasm. anteisoheptadecanoyl-phosphatidylserine decarboxylase (EC 4.1.1.65), encoded by Hafnia_paralvei_FDAARGOS_158__.RAST.CDS.475.
- Glycerol 3-phosphate + proton + fa1coa,Iso-C14:0 CoA Isotetradecanoyl-CoA -> 1-isotetradecanoyl-sn-glycerol 3-phosphate (12-methyl-tridecanoyl, iso-C14) + Coenzyme A in the cytoplasm. isotetradecanoyl-glycerol-3-phosphate O-acyltransferase (EC 2.3.1.15), encoded by Hafnia_paralvei_FDAARGOS_158__.RAST.CDS.617 or (Hafnia_paralvei_FDAARGOS_158__.RAST.CDS.2685 and Hafnia_paralvei_FDAARGOS_158__.RAST.CDS.350).
- 1-isotetradecanoyl-sn-glycerol 3-phosphate (12-methyl-tridecanoyl, iso-C14) + fa1coa,Iso-C14:0 CoA Isotetradecanoyl-CoA -> Coenzyme A + proton + 1,2-diisotetradecanoyl-sn-glycerol 3-phosphate (12-methyl-tridecanoyl, iso-C14) in the cytoplasm. isotetradecanoyl-1-acylglycerol-3-phosphate O-acyltransferase (EC 2.3.1.51), encoded by Hafnia_paralvei_FDAARGOS_158__.RAST.CDS.3987 or Hafnia_paralvei_FDAARGOS_158__.RAST.CDS.636.
- CTP + proton + 1,2-diisotetradecanoyl-sn-glycerol 3-phosphate (12-methyl-tridecanoyl, iso-C14) -> CDP-1,2-diisotetradecanoylglycerol (12-methyl-tridecanoyl, iso-C14) + Diphosphate in the cytoplasm. isotetradecanoyl-phosphatidate cytidylyltransferase (EC 2.7.7.41), encoded by Hafnia_paralvei_FDAARGOS_158__.RAST.CDS.3988 or Hafnia_paralvei_FDAARGOS_158__.RAST.CDS.1805.
- CDP-1,2-diisotetradecanoylglycerol (12-methyl-tridecanoyl, iso-C14) + Glycerol 3-phosphate -> CMP + proton + Phosphatidylglycerophosphate (12-methyltridecanoyl, iso-C14) in the cytoplasm. isotetradecanoyl-CDPdiacylglycerolsn-glycerol-3-phosphate 3-phosphatidyltransferase (EC 2.7.8.5), encoded by Hafnia_paralvei_FDAARGOS_158__.RAST.CDS.3989 or Hafnia_paralvei_FDAARGOS_158__.RAST.CDS.3475.
- Water + Phosphatidylglycerophosphate (12-methyltridecanoyl, iso-C14) -> Phosphatidylglycerol (12-methyltridecanoyl, iso-C14) + hydrogenphosphate in the cytoplasm. isotetradecanoyl-Phosphatidylglycerophosphate phosphohydrolase (EC 3.1.3.27), encoded by Hafnia_paralvei_FDAARGOS_158__.RAST.CDS.2006 or Hafnia_paralvei_FDAARGOS_158__.RAST.CDS.2698.
- CDP-1,2-diisotetradecanoylglycerol (12-methyl-tridecanoyl, iso-C14) + L-serine -> CMP + proton + Phosphatidylserine (12-methyl-tridecanoyl, iso-C14) in the cytoplasm. isotetradecanoyl-CDPdiacylglycerol-serine O-phosphatidyltransferase (EC 2.7.8.8), encoded by Hafnia_paralvei_FDAARGOS_158__.RAST.CDS.1592.
- proton + Phosphatidylserine (12-methyl-tridecanoyl, iso-C14) -> Carbon dioxide + Phosphatidylethanolamine (12-methyl-tridecanoyl, iso-C14) in the cytoplasm. isotetradecanoyl-phosphatidylserine decarboxylase (EC 4.1.1.65), encoded by Hafnia_paralvei_FDAARGOS_158__.RAST.CDS.475.
- Glycerol 3-phosphate + proton + fa3coa,Iso-C15:0 CoA Isopentadecanoyl-CoA -> 1-isopentadecanoyl-sn-glycerol 3-phosphate (13-methyl-tetradecanoyl, iso-C15) + Coenzyme A in the cytoplasm. isopentadecanoyl-glycerol-3-phosphate O-acyltransferase (EC 2.3.1.15), encoded by Hafnia_paralvei_FDAARGOS_158__.RAST.CDS.617 or (Hafnia_paralvei_FDAARGOS_158__.RAST.CDS.350 and Hafnia_paralvei_FDAARGOS_158__.RAST.CDS.2685).
- 1-isopentadecanoyl-sn-glycerol 3-phosphate (13-methyl-tetradecanoyl, iso-C15) + fa3coa,Iso-C15:0 CoA Isopentadecanoyl-CoA -> Coenzyme A + proton + 1,2-diisopentadecanoyl-sn-glycerol 3-phosphate (13-methyl-tetradecanoyl, iso-C15) in the cytoplasm. isopentadecanoyl-1-acylglycerol-3-phosphate O-acyltransferase (EC 2.3.1.51), encoded by Hafnia_paralvei_FDAARGOS_158__.RAST.CDS.636 or Hafnia_paralvei_FDAARGOS_158__.RAST.CDS.3987.
- CTP + proton + 1,2-diisopentadecanoyl-sn-glycerol 3-phosphate (13-methyl-tetradecanoyl, iso-C15) -> CDP-1,2-diisopentadecanoylglycerol (13-methyl-tetradecanoyl, iso-C15) + Diphosphate in the cytoplasm. isopentadecanoyl-phosphatidate cytidylyltransferase (EC 2.7.7.41), encoded by Hafnia_paralvei_FDAARGOS_158__.RAST.CDS.3988 or Hafnia_paralvei_FDAARGOS_158__.RAST.CDS.1805.
- CDP-1,2-diisopentadecanoylglycerol (13-methyl-tetradecanoyl, iso-C15) + Glycerol 3-phosphate -> CMP + proton + Phosphatidylglycerophosphate (13-methyltetradecanoyl, iso-C15) in the cytoplasm. isopentadecanoyl-CDPdiacylglycerolsn-glycerol-3-phosphate 3-phosphatidyltransferase (EC 2.7.8.5), encoded by Hafnia_paralvei_FDAARGOS_158__.RAST.CDS.3989 or Hafnia_paralvei_FDAARGOS_158__.RAST.CDS.3475.
- Water + Phosphatidylglycerophosphate (13-methyltetradecanoyl, iso-C15) -> Phosphatidylglycerol (13-methyltetradecanoyl, iso-C15) + hydrogenphosphate in the cytoplasm. isopentadecanoyl-Phosphatidylglycerophosphate phosphohydrolase (EC 3.1.3.27), encoded by Hafnia_paralvei_FDAARGOS_158__.RAST.CDS.2006 or Hafnia_paralvei_FDAARGOS_158__.RAST.CDS.2698.
- CDP-1,2-diisopentadecanoylglycerol (13-methyl-tetradecanoyl, iso-C15) + L-serine -> CMP + proton + Phosphatidylserine (13-methyl-tetradecanoyl, iso-C15) in the cytoplasm. isopentadecanoyl-CDPdiacylglycerol-serine O-phosphatidyltransferase (EC 2.7.8.8), encoded by Hafnia_paralvei_FDAARGOS_158__.RAST.CDS.1592.
- proton + Phosphatidylserine (13-methyl-tetradecanoyl, iso-C15) -> Carbon dioxide + Phosphatidylethanolamine (13-methyl-tetradecanoyl, iso-C15) in the cytoplasm. isopentadecanoyl-phosphatidylserine decarboxylase (EC 4.1.1.65), encoded by Hafnia_paralvei_FDAARGOS_158__.RAST.CDS.475.
- Glycerol 3-phosphate + proton + fa6coa,Iso-C16:0 CoA Isohexadecanoyl-CoA -> 1-isohexadecanoyl-sn-glycerol 3-phosphate (14-methyl-pentadecanoyl, iso-C16) + Coenzyme A in the cytoplasm. isohexadecanoyl-glycerol-3-phosphate O-acyltransferase (EC 2.3.1.15), encoded by Hafnia_paralvei_FDAARGOS_158__.RAST.CDS.617 or (Hafnia_paralvei_FDAARGOS_158__.RAST.CDS.2685 and Hafnia_paralvei_FDAARGOS_158__.RAST.CDS.350).
- 1-isohexadecanoyl-sn-glycerol 3-phosphate (14-methyl-pentadecanoyl, iso-C16) + fa6coa,Iso-C16:0 CoA Isohexadecanoyl-CoA -> Coenzyme A + proton + 1,2-diisohexadecanoyl-sn-glycerol 3-phosphate (14-methyl-pentadecanoyl, iso-C16) in the cytoplasm. isohexadecanoyl-1-acylglycerol-3-phosphate O-acyltransferase (EC 2.3.1.51), encoded by Hafnia_paralvei_FDAARGOS_158__.RAST.CDS.636 or Hafnia_paralvei_FDAARGOS_158__.RAST.CDS.3987.
- CTP + proton + 1,2-diisohexadecanoyl-sn-glycerol 3-phosphate (14-methyl-pentadecanoyl, iso-C16) -> CDP-1,2-diisohexadecanoylglycerol (14-methyl-pentadecanoyl, iso-C16) + Diphosphate in the cytoplasm. isohexadecanoyl-phosphatidate cytidylyltransferase (EC 2.7.7.41), encoded by Hafnia_paralvei_FDAARGOS_158__.RAST.CDS.3988 or Hafnia_paralvei_FDAARGOS_158__.RAST.CDS.1805.
- CDP-1,2-diisohexadecanoylglycerol (14-methyl-pentadecanoyl, iso-C16) + Glycerol 3-phosphate -> CMP + proton + Phosphatidylglycerophosphate (14-methylpentadecanoyl, iso-C16) in the cytoplasm. isohexadecanoyl-CDPdiacylglycerolsn-glycerol-3-phosphate 3-phosphatidyltransferase (EC 2.7.8.5), encoded by Hafnia_paralvei_FDAARGOS_158__.RAST.CDS.3475 or Hafnia_paralvei_FDAARGOS_158__.RAST.CDS.3989.
- Water + Phosphatidylglycerophosphate (14-methylpentadecanoyl, iso-C16) -> Phosphatidylglycerol (14-methylpentadecanoyl, iso-C16) + hydrogenphosphate in the cytoplasm. isohexadecanoyl-Phosphatidylglycerophosphate phosphohydrolase (EC 3.1.3.27), encoded by Hafnia_paralvei_FDAARGOS_158__.RAST.CDS.2006 or Hafnia_paralvei_FDAARGOS_158__.RAST.CDS.2698.
- CDP-1,2-diisohexadecanoylglycerol (14-methyl-pentadecanoyl, iso-C16) + L-serine -> CMP + proton + Phosphatidylserine (14-methyl-pentadecanoyl, iso-C16) in the cytoplasm. isohexadecanoyl-CDPdiacylglycerol-serine O-phosphatidyltransferase (EC 2.7.8.8), encoded by Hafnia_paralvei_FDAARGOS_158__.RAST.CDS.1592.
- proton + Phosphatidylserine (14-methyl-pentadecanoyl, iso-C16) -> Carbon dioxide + Phosphatidylethanolamine (14-methyl-pentadecanoyl, iso-C16) in the cytoplasm. isohexadecanoyl-phosphatidylserine decarboxylase (EC 4.1.1.65), encoded by Hafnia_paralvei_FDAARGOS_158__.RAST.CDS.475.
- Glycerol 3-phosphate + fa11coa, Iso-C17:0 CoA Isoheptadecanoyl-CoA -> 1-isoheptadecanoyl-sn-glycerol 3-phosphate (15-methyl-hexadecanoyl, iso-C17) + Coenzyme A in the cytoplasm. isoheptadecanoyl-glycerol-3-phosphate O-acyltransferase (EC 2.3.1.15), encoded by Hafnia_paralvei_FDAARGOS_158__.RAST.CDS.617 or (Hafnia_paralvei_FDAARGOS_158__.RAST.CDS.2685 and Hafnia_paralvei_FDAARGOS_158__.RAST.CDS.350).
- 1-isoheptadecanoyl-sn-glycerol 3-phosphate (15-methyl-hexadecanoyl, iso-C17) + fa11coa, Iso-C17:0 CoA Isoheptadecanoyl-CoA -> Coenzyme A + 1,2-diisoheptadecanoyl-sn-glycerol 3-phosphate (15-methyl-hexadecanoyl, iso-C17) in the cytoplasm. isoheptadecanoyl-1-acylglycerol-3-phosphate O-acyltransferase (EC 2.3.1.51), encoded by Hafnia_paralvei_FDAARGOS_158__.RAST.CDS.636 or Hafnia_paralvei_FDAARGOS_158__.RAST.CDS.3987.
- CTP + proton + 1,2-diisoheptadecanoyl-sn-glycerol 3-phosphate (15-methyl-hexadecanoyl, iso-C17) -> CDP-1,2-diisoheptadecanoylglycerol (15-methyl-hexadecanoyl, iso-C17) + Diphosphate in the cytoplasm. isoheptadecanoyl-phosphatidate cytidylyltransferase (EC 2.7.7.41), encoded by Hafnia_paralvei_FDAARGOS_158__.RAST.CDS.1805 or Hafnia_paralvei_FDAARGOS_158__.RAST.CDS.3988.
- CDP-1,2-diisoheptadecanoylglycerol (15-methyl-hexadecanoyl, iso-C17) + Glycerol 3-phosphate -> CMP + proton + Phosphatidylglycerophosphate (15-methyl-hexadecanoyl, iso-C17) in the cytoplasm. isoheptadecanoyl-CDPdiacylglycerolsn-glycerol-3-phosphate 3-phosphatidyltransferase (EC 2.7.8.5), encoded by Hafnia_paralvei_FDAARGOS_158__.RAST.CDS.3989 or Hafnia_paralvei_FDAARGOS_158__.RAST.CDS.3475.
- Water + Phosphatidylglycerophosphate (15-methyl-hexadecanoyl, iso-C17) -> Phosphatidylglycerol (15-methyl-hexadecanoyl, iso-C17) + hydrogenphosphate in the cytoplasm. isoheptadecanoyl-Phosphatidylglycerophosphate phosphohydrolase (EC 3.1.3.27), encoded by Hafnia_paralvei_FDAARGOS_158__.RAST.CDS.2006 or Hafnia_paralvei_FDAARGOS_158__.RAST.CDS.2698.
- CDP-1,2-diisoheptadecanoylglycerol (15-methyl-hexadecanoyl, iso-C17) + L-serine -> CMP + proton + Phosphatidylserine (15-methyl-hexadecanoyl, iso-C17) in the cytoplasm. isoheptadecanoyl-CDPdiacylglycerol-serine O-phosphatidyltransferase (EC 2.7.8.8), encoded by Hafnia_paralvei_FDAARGOS_158__.RAST.CDS.1592.
- proton + Phosphatidylserine (15-methyl-hexadecanoyl, iso-C17) -> Carbon dioxide + Phosphatidylethanolamine (15-methyl-hexadecanoyl, iso-C17) in the cytoplasm. isoheptadecanoyl-phosphatidylserine decarboxylase (EC 4.1.1.65), encoded by Hafnia_paralvei_FDAARGOS_158__.RAST.CDS.475.
- Glycerol 3-phosphate + Nicotinamide adenine dinucleotide <-> Dihydroxyacetone phosphate + proton + Nicotinamide adenine dinucleotide - reduced in the cytoplasm. Glycerol-3-Phosphate Dehydrogenase (NAD) (EC 1.1.1.94), encoded by Hafnia_paralvei_FDAARGOS_158__.RAST.CDS.844.
- Dihydroxyacetone phosphate + Water -> glycerone + hydrogenphosphate in the cytoplasm. Alkaline Phosphatase (EC 3.1.3.1), encoded by Hafnia_paralvei_FDAARGOS_158__.RAST.CDS.162.
- Glycerol 3-phosphate + Nicotinamide adenine dinucleotide phosphate -> Dihydroxyacetone phosphate + proton + Nicotinamide adenine dinucleotide phosphate - reduced in the cytoplasm. glycerol-3-phosphate dehydrogenase (NADP) (EC 1.1.1.94), encoded by Hafnia_paralvei_FDAARGOS_158__.RAST.CDS.844.
- Glycerol 3-phosphate + Ubiquinone-8 -> Dihydroxyacetone phosphate + Ubiquinol-8 in the cytoplasm. glycerol-3-phosphate dehydrogenase (ubiquinone-8) (EC 1.1.99.5), encoded by Hafnia_paralvei_FDAARGOS_158__.RAST.CDS.1030 or (Hafnia_paralvei_FDAARGOS_158__.RAST.CDS.1382 and Hafnia_paralvei_FDAARGOS_158__.RAST.CDS.1383).
- Glycerol 3-phosphate + Menaquinone 8 -> Dihydroxyacetone phosphate + Menaquinol 8 in the cytoplasm. glycerol-3-phosphate dehydrogenase (menaquinone-8) (EC 1.1.99.5), encoded by Hafnia_paralvei_FDAARGOS_158__.RAST.CDS.1030 or (Hafnia_paralvei_FDAARGOS_158__.RAST.CDS.1382 and Hafnia_paralvei_FDAARGOS_158__.RAST.CDS.1383).
- 2-Demethylmenaquinone 8 + Glycerol 3-phosphate -> 2-Demethylmenaquinol 8 + Dihydroxyacetone phosphate in the cytoplasm. glycerol-3-phosphate dehydrogenase (demethylmenaquinone-8) (EC 1.1.99.5), encoded by Hafnia_paralvei_FDAARGOS_158__.RAST.CDS.1030 or (Hafnia_paralvei_FDAARGOS_158__.RAST.CDS.1382 and Hafnia_paralvei_FDAARGOS_158__.RAST.CDS.1383).
- Flavin adenine dinucleotide oxidized + Glycerol 3-phosphate -> Dihydroxyacetone phosphate + Flavin adenine dinucleotide reduced in the cytoplasm. glycerol 3 phosphate dehydrogenase FAD irreversible, encoded by Hafnia_paralvei_FDAARGOS_158__.RAST.CDS.1383 or Hafnia_paralvei_FDAARGOS_158__.RAST.CDS.1030 or Hafnia_paralvei_FDAARGOS_158__.RAST.CDS.1382.
- CDP-1,2-ditetradecanoylglycerol + L-serine -> CMP + proton + phosphatidylserine (ditetradecanoyl, n-C14:0) in the cytoplasm. Phosphatidylserine syntase (n-C14:0) (EC 2.7.8.8), encoded by Hafnia_paralvei_FDAARGOS_158__.RAST.CDS.1592.
- proton + phosphatidylserine (ditetradecanoyl, n-C14:0) -> Carbon dioxide + phosphatidylethanolamine (ditetradecanoyl, n-C14:0) in the cytoplasm. Phosphatidylserine decarboxylase (n-C14:0) (EC 4.1.1.65), encoded by Hafnia_paralvei_FDAARGOS_158__.RAST.CDS.475.
- 1,2-Diacyl-sn-glycerol (didodecanoyl, n-C12:0) + ATP -> ADP + proton + 1,2-didodecanoyl-sn-glycerol 3-phosphate in the cytoplasm. diacylglycerol kinase (n-C12:0) (EC 2.7.1.107), encoded by Hafnia_paralvei_FDAARGOS_158__.RAST.CDS.616.
- 1,2-Diacyl-sn-glycerol (ditetradecanoyl, n-C14:0) + ATP -> ADP + proton + 1,2-ditetradecanoyl-sn-glycerol 3-phosphate in the cytoplasm. diacylglycerol kinase (n-C14:0) (EC 2.7.1.107), encoded by Hafnia_paralvei_FDAARGOS_158__.RAST.CDS.616.
- 1,2-Diacyl-sn-glycerol (ditetradec-7-enoyl, n-C14:1) + ATP -> ADP + proton + 1,2-ditetradec-7-enoyl-sn-glycerol 3-phosphate in the cytoplasm. diacylglycerol kinase (n-C14:1) (EC 2.7.1.107), encoded by Hafnia_paralvei_FDAARGOS_158__.RAST.CDS.616.
- 1,2-Diacyl-sn-glycerol (dihexadecanoyl, n-C16:0) + ATP -> ADP + proton + 1,2-dihexadecanoyl-sn-glycerol 3-phosphate in the cytoplasm. diacylglycerol kinase (n-C16:0) (EC 2.7.1.107), encoded by Hafnia_paralvei_FDAARGOS_158__.RAST.CDS.616.
- 1,2-Diacyl-sn-glycerol (dihexadec-9-enoyl, n-C16:1) + ATP -> ADP + proton + 1,2-dihexadec-9-enoyl-sn-glycerol 3-phosphate in the cytoplasm. diacylglycerol kinase (n-C16:1) (EC 2.7.1.107), encoded by Hafnia_paralvei_FDAARGOS_158__.RAST.CDS.616.
- 1,2-Diacyl-sn-glycerol (dioctadecanoyl, n-C18:0) + ATP -> ADP + proton + 1,2-dioctadecanoyl-sn-glycerol 3-phosphate in the cytoplasm. diacylglycerol kinase (n-C18:0) (EC 2.7.1.107), encoded by Hafnia_paralvei_FDAARGOS_158__.RAST.CDS.616.
- 1,2-Diacyl-sn-glycerol (dioctadec-11-enoyl, n-C18:1) + ATP -> ADP + proton + 1,2-dioctadec-11-enoyl-sn-glycerol 3-phosphate in the cytoplasm. diacylglycerol kinase (n-C18:1) (EC 2.7.1.107), encoded by Hafnia_paralvei_FDAARGOS_158__.RAST.CDS.616.
- sn-Glycero-3-phosphocholine + Water -> Choline + Glycerol 3-phosphate + proton in the cytoplasm. Glycerophosphodiester Phosphodiesterase (Glycerophosphocholine) (EC 3.1.4.2, 3.1.4.46), encoded by Hafnia_paralvei_FDAARGOS_158__.RAST.CDS.1023 or Hafnia_paralvei_FDAARGOS_158__.RAST.CDS.1380.
- 1,2-Dianteisoheptadecanoyl-sn-glycerol + ATP -> ADP + proton + 1,2-dianteisoheptadecanoyl-sn-glycerol 3-phosphate (14-methyl-hexadecanoyl, anteiso-C17) in the cytoplasm. anteisoheptadecanoyl-Diacylglycerol kinase (EC 2.7.1.107), encoded by Hafnia_paralvei_FDAARGOS_158__.RAST.CDS.616.
- 1,2-Dianteisopentadecanoyl-sn-glycerol + ATP -> ADP + proton + 1,2-dianteisopentadecanoyl-sn-glycerol 3-phosphate (12-methyl-tetradecanoyl, anteiso-C15) in the cytoplasm. anteisopentadecanoyl-Diacylglycerol kinase (EC 2.7.1.107), encoded by Hafnia_paralvei_FDAARGOS_158__.RAST.CDS.616.
- 1,2-Diisoheptadecanoyl-sn-glycerol + ATP -> ADP + proton + 1,2-diisoheptadecanoyl-sn-glycerol 3-phosphate (15-methyl-hexadecanoyl, iso-C17) in the cytoplasm. isoheptadecanoyl-Diacylglycerol kinase (EC 2.7.1.107), encoded by Hafnia_paralvei_FDAARGOS_158__.RAST.CDS.616.
- 1,2-Diisohexadecanoyl-sn-glycerol + ATP -> ADP + proton + 1,2-diisohexadecanoyl-sn-glycerol 3-phosphate (14-methyl-pentadecanoyl, iso-C16) in the cytoplasm. isohexadecanoyl-Diacylglycerol kinase (EC 2.7.1.107), encoded by Hafnia_paralvei_FDAARGOS_158__.RAST.CDS.616.
- 1,2-Diisopentadecanoyl-sn-glycerol + ATP -> ADP + proton + 1,2-diisopentadecanoyl-sn-glycerol 3-phosphate (13-methyl-tetradecanoyl, iso-C15) in the cytoplasm. isopentadecanoyl-Diacylglycerol kinase (EC 2.7.1.107), encoded by Hafnia_paralvei_FDAARGOS_158__.RAST.CDS.616.
- 1,2-Diisotetradecanoyl-sn-glycerol + ATP -> ADP + proton + 1,2-diisotetradecanoyl-sn-glycerol 3-phosphate (12-methyl-tridecanoyl, iso-C14) in the cytoplasm. isotetradecanoyl-Diacylglycerol kinase (EC 2.7.1.107), encoded by Hafnia_paralvei_FDAARGOS_158__.RAST.CDS.616.
- 1-Acyl-sn-glycero-3-phosphoethanolamine (n-C12:0) + Water -> laurate + sn-Glycero-3-phosphoethanolamine + proton in the cytoplasm. Lysophospholipase L1 (2-acylglycerophosphoethanolamine, n-C12:0) (EC 3.1.1.5), encoded by Hafnia_paralvei_FDAARGOS_158__.RAST.CDS.1157.
- sn-Glycero-3-phosphoethanolamine + Water -> Ethanolamine + Glycerol 3-phosphate + proton in the cytoplasm. Glycerophosphodiester phosphodiesterase (Glycerophosphoethanolamine) (EC 3.1.4.46), encoded by Hafnia_paralvei_FDAARGOS_158__.RAST.CDS.1023 or Hafnia_paralvei_FDAARGOS_158__.RAST.CDS.1380.
- 1-Acyl-sn-glycero-3-phosphoethanolamine (n-C14:0) + Water -> sn-Glycero-3-phosphoethanolamine + proton + tetradecanoate (n-C14:0) in the cytoplasm. Lysophospholipase L1 (2-acylglycerophosphoethanolamine, n-C14:0) (EC 3.1.1.5), encoded by Hafnia_paralvei_FDAARGOS_158__.RAST.CDS.1157.
- 1-Acyl-sn-glycero-3-phosphoethanolamine (n-C14:1) + Water -> sn-Glycero-3-phosphoethanolamine + proton + tetradecenoate (n-C14:1) in the cytoplasm. Lysophospholipase L1 (2-acylglycerophosphoethanolamine, n-C14:1) (EC 3.1.1.5), encoded by Hafnia_paralvei_FDAARGOS_158__.RAST.CDS.1157.
- 1-Acyl-sn-glycero-3-phosphoethanolamine (n-C16:0) + Water -> sn-Glycero-3-phosphoethanolamine + proton + Hexadecanoate (n-C16:0) in the cytoplasm. Lysophospholipase L1 (2-acylglycerophosphoethanolamine, n-C16:0) (EC 3.1.1.5), encoded by Hafnia_paralvei_FDAARGOS_158__.RAST.CDS.1157.
- 1-Acyl-sn-glycero-3-phosphoethanolamine (n-C16:1) + Water -> sn-Glycero-3-phosphoethanolamine + proton + Hexadecenoate (n-C16:1) in the cytoplasm. Lysophospholipase L1 (2-acylglycerophosphoethanolamine, n-C16:1) (EC 3.1.1.5), encoded by Hafnia_paralvei_FDAARGOS_158__.RAST.CDS.1157.
- 1-Acyl-sn-glycero-3-phosphoethanolamine (n-C18:0) + Water -> sn-Glycero-3-phosphoethanolamine + proton + octadecanoate (n-C18:0) in the cytoplasm. Lysophospholipase L1 (2-acylglycerophosphoethanolamine, n-C18:0) (EC 3.1.1.5), encoded by Hafnia_paralvei_FDAARGOS_158__.RAST.CDS.1157.
- 1-Acyl-sn-glycero-3-phosphoethanolamine (n-C18:1) + Water -> sn-Glycero-3-phosphoethanolamine + proton + octadecenoate (n-C18:1) in the cytoplasm. Lysophospholipase L1 (2-acylglycerophosphoethanolamine, n-C18:1) (EC 3.1.1.5), encoded by Hafnia_paralvei_FDAARGOS_158__.RAST.CDS.1157.
- 1-Acyl-sn-glycero-3-phosphoglycerol (n-C12:0) + Water -> laurate + Glycerophosphoglycerol + proton in the cytoplasm. Lysophospholipase L1 (2-acylglycerophosphoglycerol, n-C12:0) (EC 3.1.1.5), encoded by Hafnia_paralvei_FDAARGOS_158__.RAST.CDS.1157.
- Glycerophosphoglycerol + Water -> Glycerol 3-phosphate + Glycerol + proton in the cytoplasm. Glycerophosphodiester phosphodiesterase (Glycerophosphoglycerol) (EC 3.1.4.46), encoded by Hafnia_paralvei_FDAARGOS_158__.RAST.CDS.1023 or Hafnia_paralvei_FDAARGOS_158__.RAST.CDS.1380.
- 1-Acyl-sn-glycero-3-phosphoglycerol (n-C14:0) + Water -> Glycerophosphoglycerol + proton + tetradecanoate (n-C14:0) in the cytoplasm. Lysophospholipase L1 (2-acylglycerophosphoglycerol, n-C14:0) (EC 3.1.1.5), encoded by Hafnia_paralvei_FDAARGOS_158__.RAST.CDS.1157.
- 1-Acyl-sn-glycero-3-phosphoglycerol (n-C14:1) + Water -> Glycerophosphoglycerol + proton + tetradecenoate (n-C14:1) in the cytoplasm. Lysophospholipase L1 (2-acylglycerophosphoglycerol, n-C14:1) (EC 3.1.1.5), encoded by Hafnia_paralvei_FDAARGOS_158__.RAST.CDS.1157.
- 1-Acyl-sn-glycero-3-phosphoglycerol (n-C16:0) + Water -> Glycerophosphoglycerol + proton + Hexadecanoate (n-C16:0) in the cytoplasm. Lysophospholipase L1 (2-acylglycerophosphoglycerol, n-C16:0) (EC 3.1.1.5), encoded by Hafnia_paralvei_FDAARGOS_158__.RAST.CDS.1157.
- 1-Acyl-sn-glycero-3-phosphoglycerol (n-C16:1) + Water -> Glycerophosphoglycerol + proton + Hexadecenoate (n-C16:1) in the cytoplasm. Lysophospholipase L1 (2-acylglycerophosphoglycerol, n-C16:1) (EC 3.1.1.5), encoded by Hafnia_paralvei_FDAARGOS_158__.RAST.CDS.1157.
- 1-Acyl-sn-glycero-3-phosphoglycerol (n-C18:0) + Water -> Glycerophosphoglycerol + proton + octadecanoate (n-C18:0) in the cytoplasm. Lysophospholipase L1 (2-acylglycerophosphoglycerol, n-C18:0) (EC 3.1.1.5), encoded by Hafnia_paralvei_FDAARGOS_158__.RAST.CDS.1157.
- 1-Acyl-sn-glycero-3-phosphoglycerol (n-C18:1) + Water -> Glycerophosphoglycerol + proton + octadecenoate (n-C18:1) in the cytoplasm. Lysophospholipase L1 (2-acylglycerophosphoglycerol, n-C18:1) (EC 3.1.1.5), encoded by Hafnia_paralvei_FDAARGOS_158__.RAST.CDS.1157.
- 2-dodecanoyl-sn-glycerol 3-phosphate + Water -> laurate + Glycerol 3-phosphate + 2 proton in the cytoplasm. Lysophospholipase L2 (2-acylglycerophosphotidate, n-C12:0) (EC 3.1.1.5), encoded by Hafnia_paralvei_FDAARGOS_158__.RAST.CDS.1157.
- 2-tetradecanoyl-sn-glycerol 3-phosphate + Water -> Glycerol 3-phosphate + 2 proton + tetradecanoate (n-C14:0) in the cytoplasm. Lysophospholipase L2 (2-acylglycerophosphotidate, n-C14:0) (EC 3.1.1.5), encoded by Hafnia_paralvei_FDAARGOS_158__.RAST.CDS.1157.
- 2-tetradec-7-enoyl-sn-glycerol 3-phosphate + Water -> Glycerol 3-phosphate + 2 proton + tetradecenoate (n-C14:1) in the cytoplasm. Lysophospholipase L2 (2-acylglycerophosphotidate, n-C14:1) (EC 3.1.1.5), encoded by Hafnia_paralvei_FDAARGOS_158__.RAST.CDS.1157.
- 2-hexadecanoyl-sn-glycerol 3-phosphate + Water -> Glycerol 3-phosphate + 2 proton + Hexadecanoate (n-C16:0) in the cytoplasm. Lysophospholipase L2 (2-acylglycerophosphotidate, n-C16:0) (EC 3.1.1.5), encoded by Hafnia_paralvei_FDAARGOS_158__.RAST.CDS.1157.
- 2-hexadec-9-enoyl-sn-glycerol 3-phosphate + Water -> Glycerol 3-phosphate + 2 proton + Hexadecenoate (n-C16:1) in the cytoplasm. Lysophospholipase L2 (2-acylglycerophosphotidate, n-C16:1) (EC 3.1.1.5), encoded by Hafnia_paralvei_FDAARGOS_158__.RAST.CDS.1157.
- 2-octadecanoyl-sn-glycerol 3-phosphate + Water -> Glycerol 3-phosphate + 2 proton + octadecanoate (n-C18:0) in the cytoplasm. Lysophospholipase L2 (2-acylglycerophosphotidate, n-C18:0) (EC 3.1.1.5), encoded by Hafnia_paralvei_FDAARGOS_158__.RAST.CDS.1157.
- 2-octadec-11-enoyl-sn-glycerol 3-phosphate + Water -> Glycerol 3-phosphate + 2 proton + octadecenoate (n-C18:1) in the cytoplasm. Lysophospholipase L2 (2-acylglycerophosphotidate, n-C18:1) (EC 3.1.1.5), encoded by Hafnia_paralvei_FDAARGOS_158__.RAST.CDS.1157.
- 2-Acyl-sn-glycero-3-phosphoethanolamine (n-C12:0) + Water -> laurate + sn-Glycero-3-phosphoethanolamine + proton in the cytoplasm. Lysophospholipase L2 (2-acylglycerophosphoethanolamine, n-C12:0) (EC 3.1.1.5), encoded by Hafnia_paralvei_FDAARGOS_158__.RAST.CDS.1157.
- 2-Acyl-sn-glycero-3-phosphoethanolamine (n-C14:0) + Water -> sn-Glycero-3-phosphoethanolamine + proton + tetradecanoate (n-C14:0) in the cytoplasm. Lysophospholipase L2 (2-acylglycerophosphoethanolamine, n-C14:0) (EC 3.1.1.5), encoded by Hafnia_paralvei_FDAARGOS_158__.RAST.CDS.1157.
- 2-Acyl-sn-glycero-3-phosphoethanolamine (n-C14:1) + Water -> sn-Glycero-3-phosphoethanolamine + proton + tetradecenoate (n-C14:1) in the cytoplasm. Lysophospholipase L2 (2-acylglycerophosphoethanolamine, n-C14:1) (EC 3.1.1.5), encoded by Hafnia_paralvei_FDAARGOS_158__.RAST.CDS.1157.
- 2-Acyl-sn-glycero-3-phosphoethanolamine (n-C16:0) + Water -> sn-Glycero-3-phosphoethanolamine + proton + Hexadecanoate (n-C16:0) in the cytoplasm. Lysophospholipase L2 (2-acylglycerophosphoethanolamine, n-C16:0) (EC 3.1.1.5), encoded by Hafnia_paralvei_FDAARGOS_158__.RAST.CDS.1157.
- 2-Acyl-sn-glycero-3-phosphoethanolamine (n-C16:1) + Water -> sn-Glycero-3-phosphoethanolamine + proton + Hexadecenoate (n-C16:1) in the cytoplasm. Lysophospholipase L2 (2-acylglycerophosphoethanolamine, n-C16:1) (EC 3.1.1.5), encoded by Hafnia_paralvei_FDAARGOS_158__.RAST.CDS.1157.
- 2-Acyl-sn-glycero-3-phosphoethanolamine (n-C18:0) + Water -> sn-Glycero-3-phosphoethanolamine + proton + octadecanoate (n-C18:0) in the cytoplasm. Lysophospholipase L2 (2-acylglycerophosphoethanolamine, n-C18:0) (EC 3.1.1.5), encoded by Hafnia_paralvei_FDAARGOS_158__.RAST.CDS.1157.
- 2-Acyl-sn-glycero-3-phosphoethanolamine (n-C18:1) + Water -> sn-Glycero-3-phosphoethanolamine + proton + octadecenoate (n-C18:1) in the cytoplasm. Lysophospholipase L2 (2-acylglycerophosphoethanolamine, n-C18:1) (EC 3.1.1.5), encoded by Hafnia_paralvei_FDAARGOS_158__.RAST.CDS.1157.
- 2-Acyl-sn-glycero-3-phosphoglycerol (n-C12:0) + Water -> laurate + Glycerophosphoglycerol + proton in the cytoplasm. Lysophospholipase L2 (2-acylglycerophosphoglycerol, n-C12:0) (EC 3.1.1.5), encoded by Hafnia_paralvei_FDAARGOS_158__.RAST.CDS.1157.
- 2-Acyl-sn-glycero-3-phosphoglycerol (n-C14:0) + Water -> Glycerophosphoglycerol + proton + tetradecanoate (n-C14:0) in the cytoplasm. Lysophospholipase L2 (2-acylglycerophosphoglycerol, n-C14:0) (EC 3.1.1.5), encoded by Hafnia_paralvei_FDAARGOS_158__.RAST.CDS.1157.
- 2-Acyl-sn-glycero-3-phosphoglycerol (n-C14:1) + Water -> Glycerophosphoglycerol + proton + tetradecenoate (n-C14:1) in the cytoplasm. Lysophospholipase L2 (2-acylglycerophosphoglycerol, n-C14:1) (EC 3.1.1.5), encoded by Hafnia_paralvei_FDAARGOS_158__.RAST.CDS.1157.
- 2-Acyl-sn-glycero-3-phosphoglycerol (n-C16:0) + Water -> Glycerophosphoglycerol + proton + Hexadecanoate (n-C16:0) in the cytoplasm. Lysophospholipase L2 (2-acylglycerophosphoglycerol, n-C16:0) (EC 3.1.1.5), encoded by Hafnia_paralvei_FDAARGOS_158__.RAST.CDS.1157.
- 2-Acyl-sn-glycero-3-phosphoglycerol (n-C16:1) + Water -> Glycerophosphoglycerol + proton + Hexadecenoate (n-C16:1) in the cytoplasm. Lysophospholipase L2 (2-acylglycerophosphoglycerol, n-C16:1) (EC 3.1.1.5), encoded by Hafnia_paralvei_FDAARGOS_158__.RAST.CDS.1157.
- 2-Acyl-sn-glycero-3-phosphoglycerol (n-C18:0) + Water -> Glycerophosphoglycerol + proton + octadecanoate (n-C18:0) in the cytoplasm. Lysophospholipase L2 (2-acylglycerophosphoglycerol, n-C18:0) (EC 3.1.1.5), encoded by Hafnia_paralvei_FDAARGOS_158__.RAST.CDS.1157.
- 2-Acyl-sn-glycero-3-phosphoglycerol (n-C18:1) + Water -> Glycerophosphoglycerol + proton + octadecenoate (n-C18:1) in the cytoplasm. Lysophospholipase L2 (2-acylglycerophosphoglycerol, n-C18:1) (EC 3.1.1.5), encoded by Hafnia_paralvei_FDAARGOS_158__.RAST.CDS.1157.